Propanoate metabolism - Tetrapisispora phaffii
KEGG pathway tpf00640
Organism: Tetrapisispora phaffii (Eukaryotes > Fungi > Ascomycetes > Saccharomycetes)
Derived from the reference map by orthology, which does not show that the pathway is active here.
Class: Metabolism > Carbohydrate metabolism

Malonate semialdehyde pathway, propanoyl-CoA => acetyl-CoA (module M00013, partly present):
1. Propanoyl-CoA <=> Propenoyl-CoA. Propanoyl-CoA + Oxygen <=> Propenoyl-CoA + Hydrogen peroxide (R12356, EC 1.3.3.6). Catalysed by acyl-CoA oxidase: TPHA0A05790 (TPHA_0A05790).
2. Propenoyl-CoA <=> 3-Hydroxypropionyl-CoA. 3-Hydroxypropionyl-CoA <=> Propenoyl-CoA + H2O (R03045, EC 4.2.1.-). Catalysed by multifunctional beta-oxidation protein: TPHA0G03440 (TPHA_0G03440).
3. 3-Hydroxypropionyl-CoA => 3-Hydroxypropanoate. 3-Hydroxypropanoate + CoA <=> 3-Hydroxypropionyl-CoA + H2O (R03158, EC 3.1.2.4). Catalysed by 3-hydroxyisobutyryl-CoA hydrolase: TPHA0M01100 (TPHA_0M01100).
4. 3-Hydroxypropanoate <=> 3-Oxopropanoate. Reaction R01608. No gene is listed for this step.
5. 3-Oxopropanoate => Acetyl-CoA. Reaction R00705 or R00706. No gene is listed for this step.

Further reactions:
2-Methylcitrate => (Z)-But-2-ene-1,2,3-tricarboxylate. 2-Methylcitrate <=> (Z)-But-2-ene-1,2,3-tricarboxylate + H2O (R04424, EC 4.2.1.79). Catalysed by 2-methylcitrate dehydratase: TPHA0P00490 (TPHA_0P00490).
(2S,3R)-3-Hydroxybutane-1,2,3-tricarboxylate <=> Succinate. (2S,3R)-3-Hydroxybutane-1,2,3-tricarboxylate <=> Pyruvate + Succinate (R00409, EC 4.1.3.30). Catalysed by isocitrate/methylisocitrate lyase: TPHA0H00600 (TPHA_0H00600), TPHA0J00910 (TPHA_0J00910).
Propanoyl-CoA <=> Propionyladenylate. Propionyladenylate + CoA <=> AMP + Propanoyl-CoA (R00926, EC 6.2.1.1). Catalysed by acetyl-CoA synthetase: TPHA0A01350 (TPHA_0A01350), TPHA0N00220 (TPHA_0N00220).
Propionyladenylate <=> Propanoate. ATP + Propanoate <=> Diphosphate + Propionyladenylate (R01354, EC 6.2.1.1). Catalysed by acetyl-CoA synthetase: TPHA0A01350, TPHA0N00220.
Enzyme N6-(dihydrolipoyl)lysine => Enzyme N6-(lipoyl)lysine. Enzyme N6-(dihydrolipoyl)lysine + NAD+ <=> Enzyme N6-(lipoyl)lysine + NADH + H+ (R07618, EC 1.8.1.4). Catalysed by dihydrolipoyl dehydrogenase: TPHA0D00520 (TPHA_0D00520).
beta-Alanine <=> 3-Oxopropanoate. beta-Alanine + 2-Oxoglutarate <=> 3-Oxopropanoate + L-Glutamate (R00908, EC 2.6.1.19). Catalysed by 4-aminobutyrate aminotransferase / (S)-3-amino-2-methylpropionate transaminase: TPHA0K01360 (TPHA_0K01360).
Acetyl-CoA => Malonyl-CoA. ATP + Acetyl-CoA + HCO3- <=> ADP + Orthophosphate + Malonyl-CoA (R00742, EC 6.4.1.2). Catalysed by acetyl-CoA carboxylase / biotin carboxylase 1: TPHA0H02190 (TPHA_0H02190).
Succinate <=> Succinyl-CoA. GTP + Succinate + CoA <=> GDP + Orthophosphate + Succinyl-CoA (R00432, EC 6.2.1.4). Catalysed by succinyl-CoA synthetase alpha subunit: TPHA0E01470 (TPHA_0E01470); succinyl-CoA synthetase beta subunit: TPHA0A05220 (TPHA_0A05220).
(S)-Lactaldehyde <=> Methylglyoxal. (S)-Lactaldehyde + NADP+ <=> Methylglyoxal + NADPH + H+ (R02260, EC 1.1.1.283). Catalysed by NADPH-dependent methylglyoxal reductase: TPHA0A00590 (TPHA_0A00590), TPHA0F03690 (TPHA_0F03690), TPHA0M01160 (TPHA_0M01160), TPHA0N01940 (TPHA_0N01940), TPHA0O00640 (TPHA_0O00640), TPHA0O01220 (TPHA_0O01220).

Compounds on the reference map, across all species:
Acetyl-CoA; Oxaloacetate; Succinate; Thiamin diphosphate; Malonyl-CoA; Succinyl-CoA; beta-Alanine; Propanoyl-CoA; 2-Oxobutanoate; Glycerone phosphate; Propanoate; (S)-Lactate; 3-Oxopropanoate; (S)-Lactaldehyde; Propanal; Acrylic acid; Methylglyoxal; Propane-1,2-diol; (S)-Methylmalonyl-CoA; Propynoate; Lactoyl-CoA; Propenoyl-CoA; 3-Hydroxypropanoate; (R)-Methylmalonyl-CoA; Methylmalonate; 2-Methylcitrate; beta-Alanyl-CoA; Propanoyl phosphate; (Z)-But-2-ene-1,2,3-tricarboxylate; (2S,3R)-3-Hydroxybutane-1,2,3-tricarboxylate; Hydroxyacetone; 3-Hydroxypropionyl-CoA; Propane-1-ol; Propionyladenylate; 2-Hydroxybutanoic acid; 3-Oxopropionyl-CoA; (S)-Methylmalonate semialdehyde; Enzyme N6-(lipoyl)lysine; Enzyme N6-(dihydrolipoyl)lysine; 2-(alpha-Hydroxypropyl)thiamine diphosphate; Enzyme N6-(S-propyldihydrolipoyl)lysine; 2-Methyl-trans-aconitate

Related pathways:
Glycolysis / Gluconeogenesis; Citrate cycle (TCA cycle); Glycine, serine and threonine metabolism; Cysteine and methionine metabolism; Valine, leucine and isoleucine degradation; beta-Alanine metabolism; Pyruvate metabolism; C5-Branched dibasic acid metabolism; Pantothenate and CoA biosynthesis
